A KEGG organism pathway
Organism: Streptomyces vietnamensis (Prokaryotes > Bacteria > Actinomycetota > Streptomyces)
Projected from a reference pathway through KEGG orthologs, so not all of it need apply to this organism.

Reactions
- Cyclohexane-1-carboxylate => Cyclohexane-1-carbonyl-CoA. Cyclohexane-1-carboxylate + CoA + ATP <=> Cyclohexane-1-carbonyl-CoA + AMP + Diphosphate (R05620, EC 6.2.1.-). Catalysed by cyclohexanecarboxylate-CoA ligase: SVTN_03475.
- 2-Oxo-2,3-dihydrofuran-5-acetate => 3-Oxoadipate. 2-Oxo-2,3-dihydrofuran-5-acetate + H2O <=> 3-Oxoadipate (R02991, EC 3.1.1.24). Catalysed by 3-oxoadipate enol-lactonase: SVTN_03020, SVTN_23515; 3-oxoadipate enol-lactonase / 4-carboxymuconolactone decarboxylase: SVTN_30530, SVTN_37100.
- Cyclohexane-1-carboxylate => trans-4-Hydroxycyclohexanecarboxylate. Cyclohexane-1-carboxylate + 2 Reduced ferredoxin + Oxygen + 2 H+ <=> trans-4-Hydroxycyclohexanecarboxylate + 2 Oxidized ferredoxin + H2O (R13327, EC 1.14.15.40). Catalysed by 3-phenylpropionate/trans-cinnamate dioxygenase ferredoxin reductase component: SVTN_10235, SVTN_12215.
- 2-Hydroxy-2,4-pentadienoate => 4-Hydroxy-2-oxopentanoate. 2-Hydroxy-2,4-pentadienoate + H2O <=> 4-Hydroxy-2-oxopentanoate (R02601, EC 4.2.1.80). Catalysed by 2-keto-4-pentenoate hydratase: SVTN_35855.
- 4-Hydroxy-2-oxopentanoate => Acetaldehyde + Pyruvate. Acetaldehyde + Pyruvate <=> 4-Hydroxy-2-oxopentanoate (R00750, EC 4.1.3.39). Catalysed by 4-hydroxy 2-oxovalerate aldolase: SVTN_17135, SVTN_35865.
- Acetaldehyde <=> Acetyl-CoA. Acetaldehyde + CoA + NAD+ <=> Acetyl-CoA + NADH + H+ (R00228, EC 1.2.1.10). Catalysed by acetaldehyde dehydrogenase: SVTN_35860.
- 3-Oxoadipyl-CoA => Succinyl-CoA + Acetyl-CoA. Succinyl-CoA + Acetyl-CoA <=> CoA + 3-Oxoadipyl-CoA (R00829, EC 2.3.1.16). Catalysed by acetyl-CoA acyltransferase: SVTN_11275, SVTN_11580, SVTN_29160, SVTN_35815.
- 3,4-Dihydroxybenzoate => 3-Carboxy-cis,cis-muconate. 3,4-Dihydroxybenzoate + Oxygen <=> 3-Carboxy-cis,cis-muconate (R01631, EC 1.13.11.3). Catalysed by protocatechuate 3,4-dioxygenase, alpha subunit: SVTN_37090; protocatechuate 3,4-dioxygenase, beta subunit: SVTN_37085.
- 3-Carboxy-cis,cis-muconate => 2-Carboxy-2,5-dihydro-5-oxofuran-2-acetate. 2-Carboxy-2,5-dihydro-5-oxofuran-2-acetate <=> 3-Carboxy-cis,cis-muconate (R03307, EC 5.5.1.2). Catalysed by 3-carboxy-cis,cis-muconate cycloisomerase: SVTN_37095.
- 2-Carboxy-2,5-dihydro-5-oxofuran-2-acetate <=> 2-Oxo-2,3-dihydrofuran-5-acetate. 2-Carboxy-2,5-dihydro-5-oxofuran-2-acetate <=> 2-Oxo-2,3-dihydrofuran-5-acetate + CO2 (R03470, EC 4.1.1.44). Catalysed by 3-oxoadipate enol-lactonase / 4-carboxymuconolactone decarboxylase: SVTN_30530, SVTN_37100.
- 4-Hydroxybenzoate <=> 3,4-Dihydroxybenzoate. 4-Hydroxybenzoate + Oxygen + NADPH + H+ <=> 3,4-Dihydroxybenzoate + NADP+ + H2O (R01298, EC 1.14.13.2). Catalysed by p-hydroxybenzoate 3-monooxygenase: SVTN_35190.
- 3-Hydroxypimeloyl-CoA => 3-Oxopimeloyl-CoA. 3-Hydroxypimeloyl-CoA + NAD+ <=> 3-Oxopimeloyl-CoA + NADH + H+ (R05305, EC 1.1.1.35). Catalysed by 3-hydroxyacyl-CoA dehydrogenase / enoyl-CoA hydratase / 3-hydroxybutyryl-CoA epimerase: SVTN_31430.
- 3-Oxopimeloyl-CoA => Glutaryl-CoA. 3-Oxopimeloyl-CoA + CoA <=> Glutaryl-CoA + Acetyl-CoA (R05586, EC 2.3.1.16). Catalysed by acetyl-CoA acyltransferase: SVTN_11275, SVTN_11580, SVTN_29160, SVTN_35815.
- Glutaryl-CoA => Crotonoyl-CoA. Glutaryl-CoA + Electron-transferring flavoprotein <=> Crotonoyl-CoA + Reduced electron-transferring flavoprotein + CO2 (R02488, EC 1.3.8.6). Catalysed by glutaryl-CoA dehydrogenase: SVTN_03200.
- Crotonoyl-CoA => (S)-3-Hydroxybutanoyl-CoA. (S)-3-Hydroxybutanoyl-CoA <=> Crotonoyl-CoA + H2O (R03026, EC 4.2.1.17). Catalysed by enoyl-CoA hydratase: SVTN_26345; 3-hydroxyacyl-CoA dehydrogenase / enoyl-CoA hydratase / 3-hydroxybutyryl-CoA epimerase: SVTN_31430.
- (S)-3-Hydroxybutanoyl-CoA => Acetoacetyl-CoA. (S)-3-Hydroxybutanoyl-CoA + NADP+ <=> Acetoacetyl-CoA + NADPH + H+ (R01976, EC 1.1.1.157). Catalysed by 3-hydroxybutyryl-CoA dehydrogenase: SVTN_04590, SVTN_07370, SVTN_18560, SVTN_25970, SVTN_30780, SVTN_36690.
- Acetoacetyl-CoA => Acetyl-CoA. 2 Acetyl-CoA <=> CoA + Acetoacetyl-CoA (R00238, EC 2.3.1.16, 2.3.1.9). Catalysed by acetyl-CoA C-acetyltransferase: SVTN_11580, SVTN_35815, SVTN_02915, SVTN_15050, SVTN_26040, SVTN_31425, SVTN_34410; acetyl-CoA acyltransferase: SVTN_11275, SVTN_11580, SVTN_29160, SVTN_35815.

Compounds on the reference map, across all species
Pyruvate; Acetyl-CoA; Oxaloacetate; Acetaldehyde; Catechol; Succinyl-CoA; Phenol; 4-Hydroxybenzoate; Benzoate; 2,3-Dihydroxybenzoate; 3,4-Dihydroxybenzoate; Acetoacetyl-CoA; Benzoyl-CoA; Glutaryl-CoA; Hydroquinone; 3-Hydroxybenzoate; 2-Hydroxy-2,4-pentadienoate; 2,5-Dihydroxybenzoate; 2-Hydroxymuconate semialdehyde; 3-Oxoadipate; Crotonoyl-CoA; Pimeloyl-CoA; (S)-3-Hydroxybutanoyl-CoA; 3-Carboxy-cis,cis-muconate; 2-Carboxy-2,5-dihydro-5-oxofuran-2-acetate; Benzene; Resorcinol; 2-Maleylacetate; 3-Oxoadipyl-CoA; Glutaconyl-1-CoA; cis,cis-Muconate; 2-Hydroxymuconate; 4-Methoxybenzoate; Benzene-1,2,4-triol; 4-Hydroxybenzoyl-CoA; gamma-Oxalocrotonate; 2-Oxo-2,3-dihydrofuran-5-acetate; 4-Hydroxy-2-oxopentanoate; 2-Pyrone-4,6-dicarboxylate; 3-Hydroxy-cis,cis-muconate; cis-1,2-Dihydrobenzene-1,2-diol; 4-Carboxy-4-hydroxy-2-oxoadipate; (1E,3E)-4-Hydroxybuta-1,3-diene-1,2,4-tricarboxylate; (1E)-4-Oxobut-1-ene-1,2,4-tricarboxylate; 3-Carboxy-2-hydroxymuconate semialdehyde; 4-Carboxy-2-hydroxymuconate semialdehyde; 3-Carboxy-2,5-dihydro-5-oxofuran-2-acetate; 2-Hydroxy-2-hydropyrone-4,6-dicarboxylate; Parapyruvate; 4-Methylene-2-oxoglutarate; (1R,6S)-1,6-Dihydroxycyclohexa-2,4-diene-1-carboxylate; Cyclohexa-1,5-diene-1-carbonyl-CoA; 2-Aminobenzenesulfonate; 3-Sulfocatechol; 3-Hydroxypimeloyl-CoA; 3-Oxopimeloyl-CoA; 6-Carboxyhex-2-enoyl-CoA; 6-Hydroxycyclohex-1-ene-1-carbonyl-CoA; Cyclohexa-2,5-diene-1-carbonyl-CoA; Cyclohexa-1,4-diene-1-carbonyl-CoA; Cyclohex-1-ene-1-carbonyl-CoA; 2-Hydroxycyclohexane-1-carbonyl-CoA; 2-Oxocyclohexane-1-carbonyl-CoA; 6-Oxocyclohex-1-ene-1-carbonyl-CoA; Cyclohexane-1-carboxylate; Cyclohexane-1-carbonyl-CoA; 5-Carboxy-2-pentenoyl-CoA; (S)-5-Oxo-2,5-dihydrofuran-2-acetate; 3,4-Didehydroadipyl-CoA; 3,4-Didehydroadipyl-CoA semialdehyde; 2,3-Epoxy-2,3-dihydrobenzoyl-CoA; 2,6-Dihydroxybenzoate

Name of this pathway: Benzoate degradation - Streptomyces vietnamensis
KEGG pathway svt00362
Class: Metabolism > Xenobiotics biodegradation and metabolism

Related pathways
- Glycolysis / Gluconeogenesis; Citrate cycle (TCA cycle); Tyrosine metabolism; Phenylalanine metabolism; Aminobenzoate degradation; Folate biosynthesis
